# Slc44a1
Organism: Rattus norvegicus (translated from human by orthology)
Identifier: A0A8I6A7E1

Regulation collected from pathway and interaction resources:
- Signalling regulators without a cited paper, each acts on Slc44a1: A6JJR8 [PhosphoPoint]
- A0A0G2JSI8 regulates transcription of Slc44a1 [HTRIdb; PMID 20610535]